Taurine and hypotaurine metabolism - Micromonospora endophytica
KEGG pathway meno00430
Organism: Micromonospora endophytica (Prokaryotes > Bacteria > Actinomycetota > Micromonospora)
Derived from the reference map by orthology, which does not show that the pathway is active here.
Only part of this genome's gene assignments is listed here.
Class: Metabolism > Metabolism of other amino acids

## Phosphate acetyltransferase-acetate kinase pathway, acetyl-CoA => acetate (module M00579, complete in this genome)
Step 1: Acetyl-CoA <=> Acetyl phosphate. Acetyl-CoA + Orthophosphate <=> CoA + Acetyl phosphate (R00230, EC 2.3.1.8). Catalysed by phosphate acetyltransferase: Jiend_38820.
Step 2: Acetyl phosphate <=> Acetate. ATP + Acetate <=> ADP + Acetyl phosphate (R00315, EC 2.7.2.1). Catalysed by acetate kinase: ackA (Jiend_38800).

## Further reactions
  L-Glutamate => 2-Oxoglutarate. L-Glutamate + NAD+ + H2O <=> 2-Oxoglutarate + Ammonia + NADH + H+ (R00243, EC 1.4.1.2). Catalysed by glutamate dehydrogenase: Jiend_39980.
  Taurine => 5-L-Glutamyl-taurine. (5-L-Glutamyl)-peptide + Taurine <=> Peptide + 5-L-Glutamyl-taurine (R01687, EC 2.3.2.2). Catalysed by gamma-glutamyltranspeptidase / glutathione hydrolase: Jiend_54860.
  Taurine => Aminoacetaldehyde + Sulfite. Taurine + 2-Oxoglutarate + Oxygen <=> Sulfite + Aminoacetaldehyde + Succinate + CO2 (R05320, EC 1.14.11.17). Catalysed by taurine dioxygenase: Jiend_52850.
  L-Alanine <=> Pyruvate. L-Alanine + NAD+ + H2O <=> Pyruvate + Ammonia + NADH + H+ (R00396, EC 1.4.1.1). Catalysed by alanine dehydrogenase: Jiend_04850.

## Modules complete in this genome
  Phosphate acetyltransferase-acetate kinase pathway, acetyl-CoA => acetate (M00579)
